One subsystem of 9838 (GEMsforTrophicLevels), a genome-scale metabolic model of Camelus dromedarius: 4155 reactions and 588 genes (part 1 of 20).

1. HMR_7294
   glucosyl-(alpha-D-mannosyl)6-beta-D-mannosyl-diacetylchitobiosyl-L-asparagine (protein) [endoplasmic reticulum] -> glucosyl-(alpha-D-mannosyl)6-beta-D-mannosyl-diacetylchitobiosyl-L-asparagine (protein) [Golgi apparatus]

2. HMR_7295
   (alpha-D-Glucosyl)3-(alpha-D-mannosyl)8-beta-D-mannosyl-diacetylchitobiosyl-L-asparagine (protein) [endoplasmic reticulum] -> (alpha-D-Glucosyl)3-(alpha-D-mannosyl)8-beta-D-mannosyl-diacetylchitobiosyl-L-asparagine (protein) [Golgi apparatus]

3. HMR_7296
   (alpha-D-Glucosyl)2-(alpha-D-mannosyl)8-beta-D-mannosyl-diacetylchitobiosyl-L-asparagine (protein) [endoplasmic reticulum] -> (alpha-D-Glucosyl)2-(alpha-D-mannosyl)8-beta-D-mannosyl-diacetylchitobiosyl-L-asparagine (protein) [Golgi apparatus]

4. HMR_7297
   (alpha-D-Glucosyl)-(alpha-D-mannosyl)8-beta-D-mannosyl-diacetylchitobiosyl-L-asparagine (protein) [endoplasmic reticulum] -> (alpha-D-Glucosyl)-(alpha-D-mannosyl)8-beta-D-mannosyl-diacetylchitobiosyl-L-asparagine (protein) [Golgi apparatus]

5. HMR_7298
   glucosyl-(alpha-D-mannosyl)7-beta-D-mannosyl-diacetylchitobiosyl-L-asparagine, isoform B (protein) [endoplasmic reticulum] -> glucosyl-(alpha-D-mannosyl)7-beta-D-mannosyl-diacetylchitobiosyl-L-asparagine, isoform B (protein) [Golgi apparatus]

6. HMR_7299
   glucosyl-(alpha-D-mannosyl)7-beta-D-mannosyl-diacetylchitobiosyl-L-asparagine, isoform C (protein) [endoplasmic reticulum] -> glucosyl-(alpha-D-mannosyl)7-beta-D-mannosyl-diacetylchitobiosyl-L-asparagine, isoform C (protein) [Golgi apparatus]

7. HMR_7300
   (alpha-D-mannosyl)7-beta-D-mannosyl-diacetylchitobiosyl-L-asparagine, isoform B (protein) [endoplasmic reticulum] -> (alpha-D-mannosyl)7-beta-D-mannosyl-diacetylchitobiosyl-L-asparagine, isoform B (protein) [Golgi apparatus]

8. HMR_2514
   (4Z,7Z,10Z,13Z,16Z,19Z)-docosahexaenoyl-CoA [cytosol] <-> (4Z,7Z,10Z,13Z,16Z,19Z)-docosahexaenoyl-CoA [peroxisome]

9. HMR_2412
   (4Z,7Z,10Z,13Z,16Z)-docosapentaenoyl-CoA [cytosol] <-> (4Z,7Z,10Z,13Z,16Z)-docosapentaenoyl-CoA [peroxisome]

10. HMR 3106
   acetyl-CoA [cytosol] <-> acetyl-CoA [peroxisome]

11. HMR_3481
   phytanoyl-CoA [cytosol] <-> phytanoyl-CoA [peroxisome]
   Genes: SCP2

12. HMR_3517
   4(R),8-dimethyl-nonanoyl-CoA [cytosol] <-> 4(R),8-dimethyl-nonanoyl-CoA [peroxisome]

13. HMR_1619, EC 6.2.1.7
   3alpha,7alpha,12alpha-trihydroxy-5beta-cholestanate [cytosol] <-> 3alpha,7alpha,12alpha-trihydroxy-5beta-cholestanate [endoplasmic reticulum]
   Genes: SLC27A5 or SLC27A2
   Evidence: PMID 12543708

14. Cholate Coenzyme A Ligase, EC 6.2.1.7
   3alpha,7alpha,12alpha-trihydroxy-5beta-cholestanate [cytosol] <-> 3alpha,7alpha,12alpha-trihydroxy-5beta-cholestanate [mitochondria]
   Genes: SLC27A5 or SLC27A2
   Evidence: PMID 12543708

15. Lipid, Flip-Flop Intracellular Transport, EC 2.3.1.21
   3alpha,7alpha,12alpha-trihydroxy-5beta-cholestanate [mitochondria] <-> 3alpha,7alpha,12alpha-trihydroxy-5beta-cholestanate [peroxisome]
   Evidence: PMID 12840657

16. HMR 1623
   3alpha,7alpha,12alpha-trihydroxy-5beta-cholestanate [cytosol] <-> 3alpha,7alpha,12alpha-trihydroxy-5beta-cholestanate [peroxisome]

17. HMR_1622
   3alpha,7alpha,12alpha-trihydroxy-5beta-cholestanate [cytosol] + ATP [cytosol] + H2O [cytosol] -> 3alpha,7alpha,12alpha-trihydroxy-5beta-cholestanate [peroxisome] + ADP [cytosol] + H+ [cytosol] + Pi [cytosol]
   Genes: ABCD3
   Evidence: PMID 17173541

18. 7Alpha-Hydroxycholest-4-En-3-One 12Alpha-Hydroxylase, EC 1.14.13.95
   25(R)THCA-CoA [cytosol] <-> 25(R)THCA-CoA [peroxisome]
   Genes: LOC105084606
   Evidence: PMID 12543708

19. 7Alpha-Hydroxycholest-4-En-3-One 12Alpha-Hydroxylase, EC 1.14.13.95
   25(R)THCA-CoA [cytosol] <-> 25(R)THCA-CoA [mitochondria]
   Genes: LOC105084606
   Evidence: PMID 12543708

20. 7Alpha-Hydroxycholest-4-En-3-One 12Alpha-Hydroxylase, EC 1.14.13.95
   25(R)THCA-CoA [cytosol] <-> 25(R)THCA-CoA [endoplasmic reticulum]
   Genes: LOC105084606
   Evidence: PMID 12543708

21. Postulated Transport Reaction
   25(R)THCA-CoA [endoplasmic reticulum] + ATP [endoplasmic reticulum] + H2O [endoplasmic reticulum] -> 25(R)THCA-CoA [peroxisome] + ADP [endoplasmic reticulum] + H+ [endoplasmic reticulum] + Pi [endoplasmic reticulum]
   Evidence: PMID 12543708, 17034878

22. Cholate Coenzyme A Ligase, EC 6.2.1.7
   cholate [peroxisome] -> cholate [cytosol]
   Genes: SLC27A5 or SLC27A2
   Evidence: PMID 12543708

23. HMR_1850
   cholate [cytosol] <-> cholate [endoplasmic reticulum]
   Evidence: PMID 15975683

24. HMR_8658
   ATP [cytosol] + cholate [cytosol] + H2O [cytosol] -> ADP [cytosol] + cholate [extracellular] + H+ [cytosol] + Pi [cytosol]
   Genes: ABCC3 or ABCB11

25. HMR_8659
   cholate [extracellular] + HCO3- [cytosol] -> cholate [cytosol] + HCO3- [extracellular]
   Genes: LOC105096489 or SLCO1A2

26. HMR_1898
   glutathionyl-leukotriene C4 [cytosol] + HCO3- [cytosol] + noradrenaline [extracellular] <-> glutathionyl-leukotriene C4 [extracellular] + HCO3- [extracellular] + noradrenaline [cytosol]
   Genes: LOC105096489 or SLCO1A2 or SLC7A9
   Evidence: PMID 14579113

27. HMR_1901
   glutathionyl-leukotriene C4 [cytosol] + HCO3- [cytosol] + serotonin [extracellular] <-> glutathionyl-leukotriene C4 [extracellular] + HCO3- [extracellular] + serotonin [cytosol]
   Genes: LOC105096489 or SLCO1A2 or SLC7A9
   Evidence: PMID 14579113

28. HMR_1904
   acetylcholine [extracellular] + glutathionyl-leukotriene C4 [cytosol] + HCO3- [cytosol] <-> acetylcholine [cytosol] + glutathionyl-leukotriene C4 [extracellular] + HCO3- [extracellular]
   Genes: LOC105096489 or SLCO1A2 or SLC7A9
   Evidence: PMID 14579113

29. HMR_1905
   acetylcholine [extracellular] + HCO3- [cytosol] + S-glutathionyl-2-4-dinitrobenzene [cytosol] <-> acetylcholine [cytosol] + HCO3- [extracellular] + S-glutathionyl-2-4-dinitrobenzene [extracellular]
   Genes: LOC105096489 or SLCO1A2 or SLC7A9
   Evidence: PMID 14579113

30. HMR_1906
   acetylcholine [extracellular] + HCO3- [cytosol] + S-glutathionyl-ethacrynic acid [cytosol] <-> acetylcholine [cytosol] + HCO3- [extracellular] + S-glutathionyl-ethacrynic acid [extracellular]
   Genes: LOC105096489 or SLCO1A2 or SLC7A9
   Evidence: PMID 14579113

31. HMR_6216
   acetylcholine [extracellular] + GSH [cytosol] + HCO3- [cytosol] <-> acetylcholine [cytosol] + GSH [extracellular] + HCO3- [extracellular]
   Genes: LOC105096489 and SLCO1A2
   Evidence: PMID 14579113

32. HMR_6245
   acetylcholine [cytosol] <-> acetylcholine [extracellular]
   Genes: SLC22A3 or SLC22A2 or LOC105100382
   Evidence: PMID 12883891

33. HMR_7681
   3 acetylcholine [cytosol] + 2 ATP [cytosol] + 2 H2O [cytosol] -> 3 acetylcholine [extracellular] + 2 ADP [cytosol] + 2 H+ [cytosol] + 2 Pi [cytosol]
   Genes: SLC18A3

34. HMR_8363
   acetylcholine [cytosol] <-> acetylcholine [nucleus]

35. Acetylcholine Secretion via Secretory Vesicle (ATP Driven)
   acetylcholine [cytosol] + ATP [cytosol] + H2O [cytosol] -> acetylcholine [extracellular] + ADP [cytosol] + H+ [cytosol] + Pi [cytosol]
   Genes: SLC18A3
   Evidence: PMID 12827358, 15383652

36. HMR_4436
   GSH [cytosol] + HCO3- [cytosol] + histamine [extracellular] <-> GSH [extracellular] + HCO3- [extracellular] + histamine [cytosol]
   Genes: LOC105096489 and SLCO1A2
   Evidence: PMID 14579113

37. HMR_6060
   GSH [cytosol] + HCO3- [cytosol] + lithocholate [extracellular] <-> GSH [extracellular] + HCO3- [extracellular] + lithocholate [cytosol]
   Genes: LOC105096489 and SLCO1A2
   Evidence: PMID 11076394, 11076396, 14579113

38. HMR_6061
   GSH [cytosol] + HCO3- [cytosol] + taurolithocholate [extracellular] <-> GSH [extracellular] + HCO3- [extracellular] + taurolithocholate [cytosol]
   Genes: LOC105096489 and SLCO1A2
   Evidence: PMID 11076394, 11076396, 14579113

39. HMR_6062
   glycolithocholate [extracellular] + GSH [cytosol] + HCO3- [cytosol] <-> glycolithocholate [cytosol] + GSH [extracellular] + HCO3- [extracellular]
   Genes: LOC105096489 and SLCO1A2
   Evidence: PMID 11076394, 11076396, 14579113

40. HMR_6074
   glutathionyl-leukotriene C4 [cytosol] + glycolithocholate [extracellular] + HCO3- [cytosol] <-> glutathionyl-leukotriene C4 [extracellular] + glycolithocholate [cytosol] + HCO3- [extracellular]
   Genes: LOC105096489 and SLCO1A2
   Evidence: PMID 11076394, 11076396, 14579113

41. HMR_1907
   dopamine [extracellular] + glutathionyl-leukotriene C4 [cytosol] + HCO3- [cytosol] <-> dopamine [cytosol] + glutathionyl-leukotriene C4 [extracellular] + HCO3- [extracellular]
   Genes: LOC105096489 or SLCO1A2 or SLC7A9
   Evidence: PMID 14579113

42. HMR_1908
   dopamine [extracellular] + HCO3- [cytosol] + S-glutathionyl-2-4-dinitrobenzene [cytosol] <-> dopamine [cytosol] + HCO3- [extracellular] + S-glutathionyl-2-4-dinitrobenzene [extracellular]
   Genes: LOC105096489 or SLCO1A2 or SLC7A9
   Evidence: PMID 14579113

43. HMR_1909
   dopamine [extracellular] + HCO3- [cytosol] + S-glutathionyl-ethacrynic acid [cytosol] <-> dopamine [cytosol] + HCO3- [extracellular] + S-glutathionyl-ethacrynic acid [extracellular]
   Genes: LOC105096489 or SLCO1A2 or SLC7A9
   Evidence: PMID 14579113

44. HMR_6217
   dopamine [extracellular] + GSH [cytosol] + HCO3- [cytosol] <-> dopamine [cytosol] + GSH [extracellular] + HCO3- [extracellular]
   Genes: LOC105096489 and SLCO1A2
   Evidence: PMID 14579113

45. HMR_6732
   dopamine [cytosol] <-> dopamine [extracellular]
   Genes: SLC22A3 or SLC22A2 or LOC105100382 or SLC29A4
   Evidence: PMID 12883891

46. HMR_6733
   dopamine [extracellular] + 2 Na+ [extracellular] -> dopamine [cytosol] + 2 Na+ [cytosol]
   Genes: SLC6A2 or SLC6A3

47. HMR_7636
   2 ATP [cytosol] + 3 dopamine [cytosol] + 2 H2O [cytosol] -> 2 ADP [cytosol] + 3 dopamine [extracellular] + 2 H+ [cytosol] + 2 Pi [cytosol]
   Genes: SLC18A1 or SLC18A2

48. HMR 9614
   dopamine [extracellular] + Na+ [extracellular] -> dopamine [cytosol] + Na+ [cytosol]
   Genes: SLC6A3

49. HMR_7760
   dopamine [cytosol] + H+ [inner mitochondria] -> dopamine [mitochondria] + H+ [mitochondria]
   Genes: SLC29A4

50. HMR_7761
   dopamine [cytosol] <-> dopamine [Golgi apparatus]
   Genes: SLC29A4

51. Secretion of Dopamine via Secretory Vesicle (ATP Driven), EC 2.1.1.6
   ATP [cytosol] + dopamine [cytosol] + H2O [cytosol] -> ADP [cytosol] + dopamine [extracellular] + H+ [cytosol] + Pi [cytosol]
   Genes: SLC18A1 or SLC18A2
   Evidence: PMID 12827358, 15383652

52. Dopa Transport by Ent4
   dopamine [extracellular] + H+ [extracellular] <-> dopamine [cytosol] + H+ [cytosol]
   Genes: SLC29A4

53. HMR_6063
   GSH [cytosol] + HCO3- [cytosol] + ursodeoxycholate [extracellular] <-> GSH [extracellular] + HCO3- [extracellular] + ursodeoxycholate [cytosol]
   Genes: LOC105096489 and SLCO1A2
   Evidence: PMID 11076394, 11076396, 14579113

54. HMR_6064
   GSH [cytosol] + HCO3- [cytosol] + tauroursodeoxycholate [extracellular] <-> GSH [extracellular] + HCO3- [extracellular] + tauroursodeoxycholate [cytosol]
   Genes: LOC105096489 and SLCO1A2
   Evidence: PMID 11076394, 11076396, 14579113

55. HMR_6065
   glycoursodeoxycholate [extracellular] + GSH [cytosol] + HCO3- [cytosol] <-> glycoursodeoxycholate [cytosol] + GSH [extracellular] + HCO3- [extracellular]
   Genes: LOC105096489 and SLCO1A2
   Evidence: PMID 11076394, 11076396, 14579113

56. HMR_6083
   glutathionyl-leukotriene C4 [cytosol] + glycoursodeoxycholate [extracellular] + HCO3- [cytosol] <-> glutathionyl-leukotriene C4 [extracellular] + glycoursodeoxycholate [cytosol] + HCO3- [extracellular]
   Genes: LOC105096489 and SLCO1A2
   Evidence: PMID 11076394, 11076396, 14579113

57. HMR_4433
   glutathionyl-leukotriene C4 [cytosol] + HCO3- [cytosol] + histamine [extracellular] <-> glutathionyl-leukotriene C4 [extracellular] + HCO3- [extracellular] + histamine [cytosol]
   Genes: LOC105096489 and SLCO1A2
   Evidence: PMID 14579113

58. HMR_6068
   glutathionyl-leukotriene C4 [cytosol] + HCO3- [cytosol] + lithocholate [extracellular] <-> glutathionyl-leukotriene C4 [extracellular] + HCO3- [extracellular] + lithocholate [cytosol]
   Genes: LOC105096489 and SLCO1A2
   Evidence: PMID 11076394, 11076396, 14579113

59. HMR_6071
   glutathionyl-leukotriene C4 [cytosol] + HCO3- [cytosol] + taurolithocholate [extracellular] <-> glutathionyl-leukotriene C4 [extracellular] + HCO3- [extracellular] + taurolithocholate [cytosol]
   Genes: LOC105096489 and SLCO1A2
   Evidence: PMID 11076394, 11076396, 14579113

60. HMR_6077
   glutathionyl-leukotriene C4 [cytosol] + HCO3- [cytosol] + ursodeoxycholate [extracellular] <-> glutathionyl-leukotriene C4 [extracellular] + HCO3- [extracellular] + ursodeoxycholate [cytosol]
   Genes: LOC105096489 and SLCO1A2
   Evidence: PMID 11076394, 11076396, 14579113

61. HMR_6080
   glutathionyl-leukotriene C4 [cytosol] + HCO3- [cytosol] + tauroursodeoxycholate [extracellular] <-> glutathionyl-leukotriene C4 [extracellular] + HCO3- [extracellular] + tauroursodeoxycholate [cytosol]
   Genes: LOC105096489 and SLCO1A2
   Evidence: PMID 11076394, 11076396, 14579113

62. HMR_6086
   glutathionyl-leukotriene C4 [cytosol] + HCO3- [cytosol] + sulfoglycolithocholate [extracellular] <-> glutathionyl-leukotriene C4 [extracellular] + HCO3- [extracellular] + sulfoglycolithocholate [cytosol]
   Genes: LOC105096489 and SLCO1A2
   Evidence: PMID 11076394, 11076396, 14579113

63. HMR_6089
   glutathionyl-leukotriene C4 [cytosol] + HCO3- [cytosol] + sulfotaurolithocholate [extracellular] <-> glutathionyl-leukotriene C4 [extracellular] + HCO3- [extracellular] + sulfotaurolithocholate [cytosol]
   Genes: LOC105096489 and SLCO1A2
   Evidence: PMID 11076394, 11076396, 14579113

64. HMR_6092
   glutathionyl-leukotriene C4 [cytosol] + HCO3- [cytosol] + sulfochenodeoxycholate [extracellular] <-> glutathionyl-leukotriene C4 [extracellular] + HCO3- [extracellular] + sulfochenodeoxycholate [cytosol]
   Genes: LOC105096489 and SLCO1A2
   Evidence: PMID 11076394, 11076396, 14579113

65. HMR_6108
   bilirubin [extracellular] + glutathionyl-leukotriene C4 [cytosol] + HCO3- [cytosol] <-> bilirubin [cytosol] + glutathionyl-leukotriene C4 [extracellular] + HCO3- [extracellular]
   Genes: LOC105096489 and SLCO1A2
   Evidence: PMID 14579113, 11076396

66. HMR_6095
   bilirubin [extracellular] + GSH [cytosol] + HCO3- [cytosol] <-> bilirubin [cytosol] + GSH [extracellular] + HCO3- [extracellular]
   Genes: LOC105096489 and SLCO1A2
   Evidence: PMID 11076394, 11076396, 14579113

67. HMR_6109
   bilirubin [extracellular] + HCO3- [cytosol] + S-glutathionyl-2-4-dinitrobenzene [cytosol] <-> bilirubin [cytosol] + HCO3- [extracellular] + S-glutathionyl-2-4-dinitrobenzene [extracellular]
   Genes: LOC105096489 and SLCO1A2
   Evidence: PMID 14579113, 11076396

68. HMR_6110
   bilirubin [extracellular] + HCO3- [cytosol] + S-glutathionyl-ethacrynic acid [cytosol] <-> bilirubin [cytosol] + HCO3- [extracellular] + S-glutathionyl-ethacrynic acid [extracellular]
   Genes: LOC105096489 and SLCO1A2
   Evidence: PMID 14579113, 11076396

69. HMR_4765
   bilirubin [cytosol] <-> bilirubin [endoplasmic reticulum]
   Evidence: PMID 12883891, 12856180, 11023036, 1554704, 18021224, 4553030, 793184, 8725559, 8781017, 12739169

70. HMR_5004
   bilirubin [cytosol] + Na+ [cytosol] <-> bilirubin [endoplasmic reticulum] + Na+ [endoplasmic reticulum]
   Genes: CP
   Evidence: PMID 11023036, 1554704, 18021224, 4553030, 8725559

71. HMR_1899
   HCO3- [cytosol] + noradrenaline [extracellular] + S-glutathionyl-2-4-dinitrobenzene [cytosol] <-> HCO3- [extracellular] + noradrenaline [cytosol] + S-glutathionyl-2-4-dinitrobenzene [extracellular]
   Genes: LOC105096489 or SLCO1A2 or SLC7A9
   Evidence: PMID 14579113

72. HMR_1900
   HCO3- [cytosol] + noradrenaline [extracellular] + S-glutathionyl-ethacrynic acid [cytosol] <-> HCO3- [extracellular] + noradrenaline [cytosol] + S-glutathionyl-ethacrynic acid [extracellular]
   Genes: LOC105096489 or SLCO1A2 or SLC7A9
   Evidence: PMID 14579113

73. HMR_1902
   HCO3- [cytosol] + serotonin [extracellular] + S-glutathionyl-2-4-dinitrobenzene [cytosol] <-> HCO3- [extracellular] + serotonin [cytosol] + S-glutathionyl-2-4-dinitrobenzene [extracellular]
   Genes: LOC105096489 or SLCO1A2 or SLC7A9
   Evidence: PMID 14579113

74. HMR_1903
   HCO3- [cytosol] + serotonin [extracellular] + S-glutathionyl-ethacrynic acid [cytosol] <-> HCO3- [extracellular] + serotonin [cytosol] + S-glutathionyl-ethacrynic acid [extracellular]
   Genes: LOC105096489 or SLCO1A2 or SLC7A9
   Evidence: PMID 14579113

75. HMR_4434
   HCO3- [cytosol] + histamine [extracellular] + S-glutathionyl-2-4-dinitrobenzene [cytosol] <-> HCO3- [extracellular] + histamine [cytosol] + S-glutathionyl-2-4-dinitrobenzene [extracellular]
   Genes: LOC105096489 and SLCO1A2
   Evidence: PMID 14579113

76. HMR_4435
   HCO3- [cytosol] + histamine [extracellular] + S-glutathionyl-ethacrynic acid [cytosol] <-> HCO3- [extracellular] + histamine [cytosol] + S-glutathionyl-ethacrynic acid [extracellular]
   Genes: LOC105096489 and SLCO1A2
   Evidence: PMID 14579113

77. HMR_6066
   GSH [cytosol] + HCO3- [cytosol] + sulfoglycolithocholate [extracellular] <-> GSH [extracellular] + HCO3- [extracellular] + sulfoglycolithocholate [cytosol]
   Genes: LOC105096489 and SLCO1A2
   Evidence: PMID 11076394, 11076396, 14579113

78. HMR_6067
   GSH [cytosol] + HCO3- [cytosol] + sulfotaurolithocholate [extracellular] <-> GSH [extracellular] + HCO3- [extracellular] + sulfotaurolithocholate [cytosol]
   Genes: LOC105096489 and SLCO1A2
   Evidence: PMID 11076394, 11076396, 14579113

79. HMR_6097
   GSH [cytosol] + HCO3- [cytosol] + thyroxine [extracellular] <-> GSH [extracellular] + HCO3- [extracellular] + thyroxine [cytosol]
   Genes: LOC105096489 and SLCO1A2
   Evidence: PMID 11076394, 11076396, 14579113

80. HMR_6099
   GSH [cytosol] + HCO3- [cytosol] + triiodothyronine [extracellular] <-> GSH [extracellular] + HCO3- [extracellular] + triiodothyronine [cytosol]
   Genes: LOC105096489 and SLCO1A2
   Evidence: PMID 11076394, 11076396, 14579113

81. HMR_6100
   GSH [cytosol] + HCO3- [cytosol] + reverse triiodthyronine [extracellular] <-> GSH [extracellular] + HCO3- [extracellular] + reverse triiodthyronine [cytosol]
   Genes: LOC105096489 and SLCO1A2
   Evidence: PMID 11076394, 11076396, 14579113

82. HMR_6102
   GSH [cytosol] + HCO3- [cytosol] + prostaglandin E2 [extracellular] <-> GSH [extracellular] + HCO3- [extracellular] + prostaglandin E2 [cytosol]
   Genes: LOC105096489 and SLCO1A2
   Evidence: PMID 11076394, 11076396, 14579113

83. HMR_6103
   GSH [cytosol] + HCO3- [cytosol] + leukotriene C4 [extracellular] <-> GSH [extracellular] + HCO3- [extracellular] + leukotriene C4 [cytosol]
   Genes: LOC105096489
   Evidence: PMID 11076394, 11076396, 14579113

84. HMR_6104
   bilirubin-bisglucuronoside [extracellular] + GSH [cytosol] + HCO3- [cytosol] <-> bilirubin-bisglucuronoside [cytosol] + GSH [extracellular] + HCO3- [extracellular]
   Genes: LOC105096489
   Evidence: PMID 11076394, 11076396, 14579113

85. HMR_6136
   bilirubin-bisglucuronoside [extracellular] + glutathionyl-leukotriene C4 [cytosol] + HCO3- [cytosol] <-> bilirubin-bisglucuronoside [cytosol] + glutathionyl-leukotriene C4 [extracellular] + HCO3- [extracellular]
   Genes: LOC105096489
   Evidence: PMID 14579113, 11076396

86. HMR_6137
   bilirubin-bisglucuronoside [extracellular] + HCO3- [cytosol] + S-glutathionyl-2-4-dinitrobenzene [cytosol] <-> bilirubin-bisglucuronoside [cytosol] + HCO3- [extracellular] + S-glutathionyl-2-4-dinitrobenzene [extracellular]
   Genes: LOC105096489
   Evidence: PMID 14579113, 11076396

87. HMR_6138
   bilirubin-bisglucuronoside [extracellular] + HCO3- [cytosol] + S-glutathionyl-ethacrynic acid [cytosol] <-> bilirubin-bisglucuronoside [cytosol] + HCO3- [extracellular] + S-glutathionyl-ethacrynic acid [extracellular]
   Genes: LOC105096489
   Evidence: PMID 14579113, 11076396

88. HMR_6250
   bilirubin-bisglucuronoside [cytosol] <-> bilirubin-bisglucuronoside [extracellular]
   Genes: LOC105091533 or LOC105091521
   Evidence: PMID 12883891, 12856180, 11023036, 1554704, 18021224, 4553030, 793184, 8725559, 8781017, 12739169

89. HMR_8631
   bilirubin-bisglucuronoside [extracellular] + HCO3- [cytosol] -> bilirubin-bisglucuronoside [cytosol] + HCO3- [extracellular]
   Genes: LOC105096489

90. Glucuronidated Compound Transport
   bilirubin-bisglucuronoside [cytosol] <-> bilirubin-bisglucuronoside [endoplasmic reticulum]

91. HMR_1895
   ATP [endoplasmic reticulum] + bilirubin-bisglucuronoside [endoplasmic reticulum] + H2O [endoplasmic reticulum] -> ADP [endoplasmic reticulum] + bilirubin-bisglucuronoside [extracellular] + H+ [endoplasmic reticulum] + Pi [endoplasmic reticulum]
   Genes: ABCC2 or ABCC3 or ABCC1
   Evidence: PMID 16983557, 16847695

92. HMR_6069
   HCO3- [cytosol] + lithocholate [extracellular] + S-glutathionyl-2-4-dinitrobenzene [cytosol] <-> HCO3- [extracellular] + lithocholate [cytosol] + S-glutathionyl-2-4-dinitrobenzene [extracellular]
   Genes: LOC105096489 and SLCO1A2
   Evidence: PMID 11076394, 11076396, 14579113

93. HMR_6070
   HCO3- [cytosol] + lithocholate [extracellular] + S-glutathionyl-ethacrynic acid [cytosol] <-> HCO3- [extracellular] + lithocholate [cytosol] + S-glutathionyl-ethacrynic acid [extracellular]
   Genes: LOC105096489 and SLCO1A2
   Evidence: PMID 11076394, 11076396, 14579113

94. HMR_6072
   HCO3- [cytosol] + S-glutathionyl-2-4-dinitrobenzene [cytosol] + taurolithocholate [extracellular] <-> HCO3- [extracellular] + S-glutathionyl-2-4-dinitrobenzene [extracellular] + taurolithocholate [cytosol]
   Genes: LOC105096489 and SLCO1A2
   Evidence: PMID 11076394, 11076396, 14579113

95. HMR_6073
   HCO3- [cytosol] + S-glutathionyl-ethacrynic acid [cytosol] + taurolithocholate [extracellular] <-> HCO3- [extracellular] + S-glutathionyl-ethacrynic acid [extracellular] + taurolithocholate [cytosol]
   Genes: LOC105096489 and SLCO1A2
   Evidence: PMID 11076394, 11076396, 14579113

96. HMR_6075
   glycolithocholate [extracellular] + HCO3- [cytosol] + S-glutathionyl-2-4-dinitrobenzene [cytosol] <-> glycolithocholate [cytosol] + HCO3- [extracellular] + S-glutathionyl-2-4-dinitrobenzene [extracellular]
   Genes: LOC105096489 and SLCO1A2
   Evidence: PMID 11076394, 11076396, 14579113

97. HMR_6076
   glycolithocholate [extracellular] + HCO3- [cytosol] + S-glutathionyl-ethacrynic acid [cytosol] <-> glycolithocholate [cytosol] + HCO3- [extracellular] + S-glutathionyl-ethacrynic acid [extracellular]
   Genes: LOC105096489 and SLCO1A2
   Evidence: PMID 11076394, 11076396, 14579113

98. HMR_6078
   HCO3- [cytosol] + S-glutathionyl-2-4-dinitrobenzene [cytosol] + ursodeoxycholate [extracellular] <-> HCO3- [extracellular] + S-glutathionyl-2-4-dinitrobenzene [extracellular] + ursodeoxycholate [cytosol]
   Genes: LOC105096489 and SLCO1A2
   Evidence: PMID 11076394, 11076396, 14579113

99. HMR_6079
   HCO3- [cytosol] + S-glutathionyl-ethacrynic acid [cytosol] + ursodeoxycholate [extracellular] <-> HCO3- [extracellular] + S-glutathionyl-ethacrynic acid [extracellular] + ursodeoxycholate [cytosol]
   Genes: LOC105096489 and SLCO1A2
   Evidence: PMID 11076394, 11076396, 14579113

100. HMR_6081
   HCO3- [cytosol] + S-glutathionyl-2-4-dinitrobenzene [cytosol] + tauroursodeoxycholate [extracellular] <-> HCO3- [extracellular] + S-glutathionyl-2-4-dinitrobenzene [extracellular] + tauroursodeoxycholate [cytosol]
   Genes: LOC105096489 and SLCO1A2
   Evidence: PMID 11076394, 11076396, 14579113

101. HMR_6082
   HCO3- [cytosol] + S-glutathionyl-ethacrynic acid [cytosol] + tauroursodeoxycholate [extracellular] <-> HCO3- [extracellular] + S-glutathionyl-ethacrynic acid [extracellular] + tauroursodeoxycholate [cytosol]
   Genes: LOC105096489 and SLCO1A2
   Evidence: PMID 11076394, 11076396, 14579113

102. HMR_6084
   glycoursodeoxycholate [extracellular] + HCO3- [cytosol] + S-glutathionyl-2-4-dinitrobenzene [cytosol] <-> glycoursodeoxycholate [cytosol] + HCO3- [extracellular] + S-glutathionyl-2-4-dinitrobenzene [extracellular]
   Genes: LOC105096489 and SLCO1A2
   Evidence: PMID 11076394, 11076396, 14579113

103. HMR_6085
   glycoursodeoxycholate [extracellular] + HCO3- [cytosol] + S-glutathionyl-ethacrynic acid [cytosol] <-> glycoursodeoxycholate [cytosol] + HCO3- [extracellular] + S-glutathionyl-ethacrynic acid [extracellular]
   Genes: LOC105096489 and SLCO1A2
   Evidence: PMID 11076394, 11076396, 14579113

104. HMR_6087
   HCO3- [cytosol] + S-glutathionyl-2-4-dinitrobenzene [cytosol] + sulfoglycolithocholate [extracellular] <-> HCO3- [extracellular] + S-glutathionyl-2-4-dinitrobenzene [extracellular] + sulfoglycolithocholate [cytosol]
   Genes: LOC105096489 and SLCO1A2
   Evidence: PMID 11076394, 11076396, 14579113

105. HMR_6088
   HCO3- [cytosol] + S-glutathionyl-ethacrynic acid [cytosol] + sulfoglycolithocholate [extracellular] <-> HCO3- [extracellular] + S-glutathionyl-ethacrynic acid [extracellular] + sulfoglycolithocholate [cytosol]
   Genes: LOC105096489 and SLCO1A2
   Evidence: PMID 11076394, 11076396, 14579113

106. HMR_6090
   HCO3- [cytosol] + S-glutathionyl-2-4-dinitrobenzene [cytosol] + sulfotaurolithocholate [extracellular] <-> HCO3- [extracellular] + S-glutathionyl-2-4-dinitrobenzene [extracellular] + sulfotaurolithocholate [cytosol]
   Genes: LOC105096489 and SLCO1A2
   Evidence: PMID 11076394, 11076396, 14579113

107. HMR_6091
   HCO3- [cytosol] + S-glutathionyl-ethacrynic acid [cytosol] + sulfotaurolithocholate [extracellular] <-> HCO3- [extracellular] + S-glutathionyl-ethacrynic acid [extracellular] + sulfotaurolithocholate [cytosol]
   Genes: LOC105096489 and SLCO1A2
   Evidence: PMID 11076394, 11076396, 14579113

108. HMR_6093
   HCO3- [cytosol] + S-glutathionyl-2-4-dinitrobenzene [cytosol] + sulfochenodeoxycholate [extracellular] <-> HCO3- [extracellular] + S-glutathionyl-2-4-dinitrobenzene [extracellular] + sulfochenodeoxycholate [cytosol]
   Genes: LOC105096489 and SLCO1A2
   Evidence: PMID 11076394, 11076396, 14579113

109. HMR_6094
   HCO3- [cytosol] + S-glutathionyl-ethacrynic acid [cytosol] + sulfochenodeoxycholate [extracellular] <-> HCO3- [extracellular] + S-glutathionyl-ethacrynic acid [extracellular] + sulfochenodeoxycholate [cytosol]
   Genes: LOC105096489 and SLCO1A2
   Evidence: PMID 11076394, 11076396, 14579113

110. HMR_6105
   GSH [cytosol] + HCO3- [cytosol] + thromboxane B2 [extracellular] <-> GSH [extracellular] + HCO3- [extracellular] + thromboxane B2 [cytosol]
   Genes: LOC105096489
   Evidence: PMID 11076394, 11076396, 14579113

111. HMR_6106
   GSH [cytosol] + HCO3- [cytosol] + leukotriene E4 [extracellular] <-> GSH [extracellular] + HCO3- [extracellular] + leukotriene E4 [cytosol]
   Genes: LOC105096489
   Evidence: PMID 11076394, 11076396, 14579113

112. HMR_6107
   bilirubin-monoglucuronoside [extracellular] + GSH [cytosol] + HCO3- [cytosol] <-> bilirubin-monoglucuronoside [cytosol] + GSH [extracellular] + HCO3- [extracellular]
   Genes: LOC105096489
   Evidence: PMID 11076394, 11076396, 14579113

113. HMR_6160
   bilirubin-monoglucuronoside [extracellular] + glutathionyl-leukotriene C4 [cytosol] + HCO3- [cytosol] <-> bilirubin-monoglucuronoside [cytosol] + glutathionyl-leukotriene C4 [extracellular] + HCO3- [extracellular]
   Genes: LOC105096489
   Evidence: PMID 14579113, 11076396

114. HMR_6161
   bilirubin-monoglucuronoside [extracellular] + HCO3- [cytosol] + S-glutathionyl-2-4-dinitrobenzene [cytosol] <-> bilirubin-monoglucuronoside [cytosol] + HCO3- [extracellular] + S-glutathionyl-2-4-dinitrobenzene [extracellular]
   Genes: LOC105096489
   Evidence: PMID 14579113, 11076396

115. HMR_6162
   bilirubin-monoglucuronoside [extracellular] + HCO3- [cytosol] + S-glutathionyl-ethacrynic acid [cytosol] <-> bilirubin-monoglucuronoside [cytosol] + HCO3- [extracellular] + S-glutathionyl-ethacrynic acid [extracellular]
   Genes: LOC105096489
   Evidence: PMID 14579113, 11076396

116. HMR_6258
   bilirubin-monoglucuronoside [cytosol] <-> bilirubin-monoglucuronoside [extracellular]
   Genes: LOC105091533 or LOC105091521
   Evidence: PMID 12883891, 12856180, 11023036, 1554704, 18021224, 4553030, 793184, 8725559, 8781017, 12739169

117. HMR_8632
   bilirubin-monoglucuronoside [extracellular] + HCO3- [cytosol] -> bilirubin-monoglucuronoside [cytosol] + HCO3- [extracellular]
   Genes: LOC105096489

118. HMR_8633
   ATP [cytosol] + bilirubin-monoglucuronoside [cytosol] + H2O [cytosol] -> ADP [cytosol] + bilirubin-monoglucuronoside [extracellular] + H+ [cytosol] + Pi [cytosol]
   Genes: ABCC1

119. Glucuronidated Compound Transport
   bilirubin-monoglucuronoside [cytosol] <-> bilirubin-monoglucuronoside [endoplasmic reticulum]

120. HMR 1897
   ATP [endoplasmic reticulum] + bilirubin-monoglucuronoside [endoplasmic reticulum] + H2O [endoplasmic reticulum] -> ADP [endoplasmic reticulum] + bilirubin-monoglucuronoside [extracellular] + H+ [endoplasmic reticulum] + Pi [endoplasmic reticulum]
   Genes: ABCC2 or ABCC1
   Evidence: PMID 16983557, 16847695

121. HMR_6111
   glutathionyl-leukotriene C4 [cytosol] + HCO3- [cytosol] + thyroxine [extracellular] <-> glutathionyl-leukotriene C4 [extracellular] + HCO3- [extracellular] + thyroxine [cytosol]
   Genes: LOC105096489 and SLCO1A2
   Evidence: PMID 14579113, 11076396

122. HMR_6114
   glutathionyl-leukotriene C4 [cytosol] + HCO3- [cytosol] + triiodothyronine [extracellular] <-> glutathionyl-leukotriene C4 [extracellular] + HCO3- [extracellular] + triiodothyronine [cytosol]
   Genes: LOC105096489 and SLCO1A2
   Evidence: PMID 14579113, 11076396

123. HMR_6117
   glutathionyl-leukotriene C4 [cytosol] + HCO3- [cytosol] + reverse triiodthyronine [extracellular] <-> glutathionyl-leukotriene C4 [extracellular] + HCO3- [extracellular] + reverse triiodthyronine [cytosol]
   Genes: LOC105096489 and SLCO1A2
   Evidence: PMID 14579113, 11076396

124. HMR_6120
   glutathionyl-leukotriene C4 [cytosol] + HCO3- [cytosol] + prostaglandin E2 [extracellular] <-> glutathionyl-leukotriene C4 [extracellular] + HCO3- [extracellular] + prostaglandin E2 [cytosol]
   Genes: LOC105096489 and SLCO1A2
   Evidence: PMID 14579113, 11076396

125. HMR_6123
   arachidonate [extracellular] + glutathionyl-leukotriene C4 [cytosol] + HCO3- [cytosol] <-> arachidonate [cytosol] + glutathionyl-leukotriene C4 [extracellular] + HCO3- [extracellular]
   Genes: LOC105096489
   Evidence: PMID 14579113, 11076396

126. HMR_0411
   arachidonate [cytosol] + ATP [cytosol] + H2O [cytosol] -> ADP [cytosol] + arachidonate [extracellular] + H+ [cytosol] + Pi [cytosol]
   Genes: ABCA1
   Evidence: PMID 16858612

127. HMR 0016
   0.0001 (10Z)-heptadecenoic acid + 0.0023 (11Z,14Z)-eicosadienoic acid + 0.0003 (11Z,14Z,17Z)-eicosatrienoic acid + 0.0002 (13Z)-eicosenoic acid + 0.003 (13Z)-octadecenoic acid + 0.0001 (13Z,16Z)-docosadienoic acid + 0.0001 (4Z,7Z,10Z,13Z,16Z)-DPA + 0.0001 (6Z,9Z)-octadecadienoic acid + 0.0001 (6Z,9Z,12Z,15Z,18Z)-TPA + 0.0001 (6Z,9Z,12Z,15Z,18Z,21Z)-THA + 0.0001 (7Z)-octadecenoic acid + 0.0004 (7Z)-tetradecenoic acid + 0.0023 (9E)-tetradecenoic acid + 0.0001 (9Z,12Z,15Z,18Z)-TTA + 0.0001 (9Z,12Z,15Z,18Z,21Z)-TPA + 0.0001 10,13,16,19-docosatetraenoic acid + 0.0001 10,13,16-docosatriynoic acid + 0.0001 12,15,18,21-tetracosatetraenoic acid + 0.0001 13,16,19-docosatrienoic acid + 0.0045 7-palmitoleic acid + 0.0002 8,11-eicosadienoic acid + 0.001 9-eicosenoic acid + 0.0037 9-heptadecylenic acid + 0.0008 adrenic acid + 0.0051 arachidonate + 0.0002 behenic acid + 0.0001 cerotic acid + 0.0001 cis-cetoleic acid + 0.0002 cis-erucic acid + 0.0046 cis-gondoic acid + 0.0204 cis-vaccenic acid + 0.0012 DHA + 0.0021 dihomo-gamma-linolenate + 0.0009 DPA + 0.0009 eicosanoate + 0.0001 elaidate + 0.0009 EPA + 0.0005 gamma-linolenate + 0.0001 henicosanoic acid + 0.0061 lauric acid + 0.0001 lignocerate + 0.1573 linoleate + 0.0073 linolenate + 0.0001 margaric acid + 0.0001 mead acid + 0.035 myristic acid + 0.0001 nervonic acid + 0.0001 nonadecylic acid + 0.383 oleate + 0.0004 omega-3-arachidonic acid + 0.2478 palmitate + 0.0395 palmitolate + 0.0039 pentadecylic acid + 0.0001 physeteric acid + 0.0613 stearate + 0.0001 stearidonic acid + 0.0001 tricosanoic acid + 0.0001 tridecylic acid + 0.0001 ximenic acid -> NEFA blood pool out  (extracellular)

128. HMR_0408
   arachidonate [extracellular] -> arachidonate [cytosol]
   Genes: FABP7 or SLC27A6 or FABP2 or SLC27A4 or FABP6 or LOC105104178 or ENSCDRG00005013605 or SLC27A1 or FABP5 or FABP9 or LOC105088519 or FABP3 or SLC27A3 or ENSCDRG00005019009 or ENSCDRG00005019161 or ENSCDRG00005019185
   Evidence: PMID 12883891, 12856180, 11023036, 1554704, 18021224, 4553030, 793184, 8725559, 8781017, 12739169

129. HMR_6124
   arachidonate [extracellular] + HCO3- [cytosol] + S-glutathionyl-2-4-dinitrobenzene [cytosol] <-> arachidonate [cytosol] + HCO3- [extracellular] + S-glutathionyl-2-4-dinitrobenzene [extracellular]
   Genes: LOC105096489
   Evidence: PMID 14579113, 11076396

130. HMR_6125
   arachidonate [extracellular] + HCO3- [cytosol] + S-glutathionyl-ethacrynic acid [cytosol] <-> arachidonate [cytosol] + HCO3- [extracellular] + S-glutathionyl-ethacrynic acid [extracellular]
   Genes: LOC105096489
   Evidence: PMID 14579113, 11076396

131. HMR_6218
   arachidonate [extracellular] + GSH [cytosol] + HCO3- [cytosol] <-> arachidonate [cytosol] + GSH [extracellular] + HCO3- [extracellular]
   Genes: SLCO2A1
   Evidence: PMID 11076394, 11076396, 14579113

132. HMR 0984
   arachidonate [cytosol] <-> arachidonate [nucleus]

133. Intracellular Transport
   arachidonate [cytosol] <-> arachidonate [endoplasmic reticulum]

134. Utilized Transport
   arachidonate [cytosol] + L-carnitine [endoplasmic reticulum] <-> arachidonate [endoplasmic reticulum] + L-carnitine [cytosol]
   Evidence: PMID 17466261

135. HMR_8676
   L-carnitine [cytosol] <-> L-carnitine [extracellular]
   Genes: SLC22A5

136. HMR_8677
   L-carnitine [extracellular] + Na+ [extracellular] -> L-carnitine [cytosol] + Na+ [cytosol]
   Genes: SLC22A15 or SLC22A5 or SLC22A16

137. HMR_0158
   butyryl-CoA [mitochondria] + L-carnitine [cytosol] <-> butyryl-CoA [cytosol] + L-carnitine [mitochondria]
   Genes: SLC33A1 or LPCAT4 or MBOAT7 or OXSM or PNPLA3 or HYAL3 or ELOVL6 or AGPAT4 or TAFAZZIN or ELOVL5 or AGPAT3 or ELOVL2 or EGFR or MBOAT2 or LPGAT1 or ESCO2 or ESCO1
   Evidence: PMID 14598172, 6361812, 8132483

138. HMR_0157
   butyryl-CoA [cytosol] -> butyryl-CoA [mitochondria]

139. Transport of Hexadecenoate (N-C16:1) via Carnitine Antiport, Mitochondrial, EC 2.7.1.91
   L-carnitine [mitochondria] + palmitolate [cytosol] <-> L-carnitine [cytosol] + palmitolate [mitochondria]
   Evidence: PMID 22041191

140. HMR_2590
   L-carnitine [cytosol] -> L-carnitine [mitochondria]
   Genes: SLC22A5
   Evidence: PMID 10460205, 1296165, 16288981, 17466261, 2199597, 6219439, 6361812, 8353366

141. HMR_3026
   L-carnitine [cytosol] <-> L-carnitine [peroxisome]
   Genes: SLC22A5
   Evidence: PMID 10460205, 1296165, 16288981, 17466261, 2199597, 6219439, 6361812, 8353366

142. Facilitated Diffusion
   L-carnitine [cytosol] + L-palmitoylcarnitine [peroxisome] <-> L-carnitine [peroxisome] + L-palmitoylcarnitine [cytosol]
   Evidence: PMID 14598172, 1735445, 18406340, 1988962, 2351134, 2355017, 6361812, 7892212, 8132483

143. Esterification of Butyrylcoa to Butyrylcarnitine for Transport
   butyryl-CoA + L-carnitine <-> CoA + O-butanoylcarnitine  (peroxisome)
   Genes: CROT
   Evidence: PMID 11356164

144. Esterification of Of Hexanoylcoa for Transport into Cytosol
   hexanoyl-CoA + L-carnitine <-> CoA + Hexanoyl Carnitine  (peroxisome)
   Genes: CROT

145. Transport of L-Palmitoylcarnitine
   L-palmitoylcarnitine [cytosol] + Na+ [cytosol] -> Na+ [extracellular] + L-palmitoylcarnitine [extracellular]
   Genes: SLC22A5

146. Transport of L-Palmitoylcarnitine
   L-palmitoylcarnitine [extracellular] <-> L-palmitoylcarnitine [cytosol]

147. HMR_2777
   L-carnitine [cytosol] <-> L-carnitine [endoplasmic reticulum]
   Genes: SLC22A5
   Evidence: PMID 10460205, 1296165, 16288981, 17466261, 2199597, 6219439, 6361812, 8353366

148. Utilized Transport
   L-carnitine [endoplasmic reticulum] + palmitate [cytosol] <-> L-carnitine [cytosol] + palmitate [endoplasmic reticulum]
   Evidence: PMID 17466261

149. Facilitated Diffusion
   L-carnitine [cytosol] + linoleic-carnitine [peroxisome] -> L-carnitine [peroxisome] + linoleic-carnitine [cytosol]
   Evidence: PMID 14598172, 1735445, 18406340, 1988962, 2351134, 2355017, 6361812, 7892212, 8132483

150. Transport of Linoleyl Carnitine, Sodium Symport, EC 3.1.1.4
   linoleic-carnitine [cytosol] + Na+ [cytosol] <-> Na+ [extracellular] + linoleic-carnitine [extracellular]

Subsystem: Transport reactions